One subsystem of 16bestgem Scytosiphon promiscuus MALE, a genome-scale metabolic model of Scytosiphon promiscuus: 5 reactions and 41 genes.

1. RXN-20502
   an N-arachidonoyl-phosphatidylethanolamine + H2O -> anandamide + a phosphatidate + H+  (cytosol)
   Genes: S_promiscuus_M_contig22_6344_1

2. RXN-20514
   a 1-arachidonoyl-2-acyl-sn-glycerol 3-phosphate + H2O -> a 1-arachidonoyl-2-acyl-sn-glycerol + phosphate  (cytosol)
   Genes: (S_promiscuus_M_contig10_1019_1) or (S_promiscuus_M_contig33_10481_1 and S_promiscuus_M_contig42_13122_1) or (S_promiscuus_M_contig35_10894_1) or (S_promiscuus_M_contig26_7618_1) or (S_promiscuus_M_contig77_17797_1 and S_promiscuus_M_contig77_17798_1 and S_promiscuus_M_contig77_17796_1) or (S_promiscuus_M_contig5_14700_1) or (S_promiscuus_M_contig77_17798_1) or (S_promiscuus_M_contig42_13122_1) or (S_promiscuus_M_contig33_10481_1)

3. diacylglycerol cholinephosphotransferase
   a 1-arachidonoyl-2-acyl-sn-glycerol + CDP-choline -> a 1-arachidonoyl-2-acyl-sn-glycero-3-phosphocholine + CMP + H+  (cytosol)
   Genes: (S_promiscuus_M_contig20_5791_1) or (S_promiscuus_M_contig4_12414_1) or (S_promiscuus_M_contig46_13830_1) or (S_promiscuus_M_contig2_4990_1)

4. RXN-20547
   H2O + an N-arachidonoyl-2-lysophosphatidylethanolamine -> a 2-lysophosphatidate + anandamide + H+  (cytosol)
   Genes: S_promiscuus_M_contig33_10544_1

5. RXN-20556
   sn-glycero-3-phospho-N-(arachidonoyl)ethanolamine + H2O -> anandamide + sn-glycerol 3-phosphate + H+  (cytosol)
   Genes: (S_promiscuus_M_contig39_11908_1) or (S_promiscuus_M_contig25_7407_1) or (S_promiscuus_M_contig17_3965_1 and S_promiscuus_M_contig15_3253_1 and S_promiscuus_M_contig17_3951_1 and S_promiscuus_M_contig17_3957_1 and S_promiscuus_M_contig20_5829_1 and S_promiscuus_M_contig9_19004_1 and S_promiscuus_M_contig25_7436_1 and S_promiscuus_M_contig38_11611_1 and S_promiscuus_M_contig17_3953_1 and S_promiscuus_M_contig10_1129_1 and S_promiscuus_M_contig17_3975_1 and S_promiscuus_M_contig17_3956_1 and S_promiscuus_M_contig20_5859_1 and S_promiscuus_M_contig17_3972_1 and S_promiscuus_M_contig15_3252_1 and S_promiscuus_M_contig15_3264_1 and S_promiscuus_M_contig15_3170_1 and S_promiscuus_M_contig26_7717_1 and S_promiscuus_M_contig36_11142_1 and S_promiscuus_M_contig15_3242_1 and S_promiscuus_M_contig7_17270_1 and S_promiscuus_M_contig17_3963_1 and S_promiscuus_M_contig17_3974_1 and S_promiscuus_M_contig17_3969_1)

Subsystem: anandamide biosynthesis I